GDP-L-fucose biosynthesis II (from L-fucose)

Organism: Saccharum spontaneum
Source: WildsugarcaneCyc enzyme list, placed on PMN pathways by enzyme name (computationally predicted pathway/genome database)

Reaction steps:
1. L-fucopyranose + ATP => β-L-fucose 1-phosphate + ADP + H+ (EC 2.7.1.52; FUCOKINASE-RXN)
   enzyme: L-fucokinase, encoded by SSPON.01G0000860-3D, SSPON.01G0000860-1T, SSPON.01G0000860-1A
2. H+ + β-L-fucose 1-phosphate + GTP => GDP-β-L-fucose + diphosphate (EC 2.7.7.30; 2.7.7.30-RXN)
   enzyme: GDP-L-fucose pyrophosphorylase, encoded by SSPON.01G0000860-3D, SSPON.01G0000860-1T, SSPON.01G0000860-2C, SSPON.01G0000860-1A

Genes (4): SSPON.01G0000860-3D, SSPON.01G0000860-1T, SSPON.01G0000860-1A, SSPON.01G0000860-2C

Identifier: PWY-6
Synonyms: GDP-L-fucose biosynthesis (salvage pathway)
Pathway class: GDP-sugar Biosynthesis
Evidence in the reference record: author statement, experimental
References: PMID 5704313

Summary (from the reference record of this pathway):
General Information: L-Fucose is an important monosaccharide found in a diverse array of organisms. It is a carbohydrate component of bacterial lipopolysaccharides, mammalian and plant glycoproteins (such as the human antigenic glycoproteins or glycolipids of erythrocyte membranes) and various plant cell wall polysaccharides. It is found in xyloglucans and rhamnogalacturonans I and II. Fucosylation is performed by fucosyltransferases which require the activated form GDP-L-fucose (GDP-Fuc) as the donor substrate. The formation of UDP-Fuc occurs via two routes: a) a salvage pathway leading to the formation of UDP-Fuc from free L-fucose (this pathway), and b) a de novo synthesis route from GDP-D-mannose (GDP-L-fucose biosynthesis I (from GDP-D-mannose)). In plants, biosynthesis of GDP-L-fucose is thought to occur mainly through de novo synthesis. The primary role of the sugar salvage pathways is presumed to be in the recycling of sugars derived from the turnover of macromolecules such as polysaccharides, galactolipids and proteoglycans, which have sugar components. Although the presence of GDP-L-fucose pyrophosphorylase activity in sycamore cell cultures and corn roots has been suggested [PMID 5704313, 646802] no enzyme of this pathway have yet been described in plants.
